A KEGG organism pathway
Organism: Lactobacillus delbrueckii subsp. bulgaricus ND02 (Prokaryotes > Bacteria > Bacilli > Lactobacillus)
The steps and any description are KEGG's general ones. This genome's genes are matched to them by orthology.

## Reactions
* L-Aspartate => L-Asparagine. ATP + L-Aspartate + Ammonia <=> AMP + Diphosphate + L-Asparagine (R00483, EC 6.3.1.1). Catalysed by aspartate--ammonia ligase: LDBND_1073.
* L-Asparagine => L-Aspartate. L-Asparagine + H2O <=> L-Aspartate + Ammonia (R00485, EC 3.5.1.1). Catalysed by L-asparaginase: LDBND_0274.

The pathway described above: Cyanoamino acid metabolism - Lactobacillus delbrueckii subsp. bulgaricus ND02
KEGG pathway lde00460
Class: Metabolism > Metabolism of other amino acids
